D-alanine biosynthesis in Clostridium acetireducens DSM 10703

Class: Amino-acid biosynthesis. Proteins placed by automatic annotation (unreviewed entries).

Sub-pathway: D-alanine from L-alanine
Step 1 of 1: alanine racemase (EC 5.1.1.1). Genes: alr_2 (CLOACE_10260, A0A1E8EZE8), alr_1 (CLOACE_03540, A0A1E8F114)
  L-alanine = D-alanine [RHEA:20249]
